Organism: Staphylococcus pseudintermedius. Proteins placed by automatic annotation (unreviewed entries).

Sub-pathway: D-alanine from L-alanine
Step 1 of 1: alanine racemase (EC 5.1.1.1). Genes: alr (EGV54_09920, A0A2P4NJ65)
  L-alanine = D-alanine [RHEA:20249]

Pathway: D-alanine biosynthesis (amino-acid biosynthesis) in Staphylococcus pseudintermedius.
